Protein biosynthesis > ribosome biogenesis > rRNA biosynthesis > post-transcriptional rRNA modification > methylation > C/D small nucleolar ribonucleoprotein (snoRNP) rRNA methylation complex > auxiliary assembly component NUFIP
Chara braunii, MapMan bin assignment (PLAZA 5.0)

Identifier: 17.1.1.2.1.5.5
Parent bin: Protein biosynthesis > ribosome biogenesis > rRNA biosynthesis > post-transcriptional rRNA modification > methylation > C/D small nucleolar ribonucleoprotein (snoRNP) rRNA methylation complex

Genes assigned to this bin (1):
- CBR_g22941
